L-serine biosynthesis in Psychrobacter sanguinis

Class: Amino-acid biosynthesis. Proteins placed by automatic annotation (unreviewed entries).

Sub-pathway: L-serine from 3-phospho-D-glycerate
Step 1 of 3: phosphoglycerate dehydrogenase (EC 1.1.1.95); 2-oxoglutarate reductase (EC 1.1.1.399). Genes: serA (GB996_00395, A0A844LWR0)
  (2R)-3-phosphoglycerate + NAD(+) = 3-phosphooxypyruvate + NADH + H(+) [RHEA:12641]
  (R)-2-hydroxyglutarate + NAD(+) = 2-oxoglutarate + NADH + H(+) [RHEA:49612]
Step 2 of 3: phosphoserine transaminase (EC 2.6.1.52). Genes: serC (GB996_08340, A0A844M1J0)
  O-phospho-L-serine + 2-oxoglutarate = 3-phosphooxypyruvate + L-glutamate [RHEA:14329]
  4-(phosphooxy)-L-threonine + 2-oxoglutarate = (R)-3-hydroxy-2-oxo-4-phosphooxybutanoate + L-glutamate [RHEA:16573]
Step 3 of 3: phosphoserine phosphatase (EC 3.1.3.3). Genes: serB (GB996_07730, A0A844M160)
  O-phospho-D-serine + H2O = D-serine + phosphate [RHEA:24873]
  O-phospho-L-serine + H2O = L-serine + phosphate [RHEA:21208]
